A KEGG organism pathway
Organism: Acuticoccus sp. I52.16.1 (Prokaryotes > Bacteria > Alphaproteobacteria > Acuticoccus)
Genes are placed on KEGG's reference pathway by orthology. The organism may not use every step.

Reaction sequence 1
(1) Pyruvate => (S)-2-Acetolactate. (S)-2-Acetolactate + CO2 <=> 2 Pyruvate (R00226, EC 2.2.1.6). Catalysed by acetolactate synthase I/II/III large subunit: MRB58_00970, MRB58_02475, MRB58_16125, MRB58_16175, MRB58_21410; acetolactate synthase I/III small subunit: ilvN (MRB58_16190).
(2) (S)-2-Acetolactate <=> 3-Hydroxy-3-methyl-2-oxobutanoic acid (R05071, EC 1.1.1.86). Catalysed by ketol-acid reductoisomerase: ilvC (MRB58_04330).
(3) 3-Hydroxy-3-methyl-2-oxobutanoic acid <=> (R)-2,3-Dihydroxy-3-methylbutanoate. (R)-2,3-Dihydroxy-3-methylbutanoate + NADP+ <=> 3-Hydroxy-3-methyl-2-oxobutanoic acid + NADPH + H+ (R04440, EC 1.1.1.86). Catalysed by ketol-acid reductoisomerase: ilvC.
- Alternative to steps 2-3: (S)-2-Acetolactate => (R)-2,3-Dihydroxy-3-methylbutanoate. (R)-2,3-Dihydroxy-3-methylbutanoate + NADP+ <=> (S)-2-Acetolactate + NADPH + H+ (R04439, EC 1.1.1.86). Catalysed by ketol-acid reductoisomerase: ilvC.
(4) (R)-2,3-Dihydroxy-3-methylbutanoate => 3-Methyl-2-oxobutanoic acid. (R)-2,3-Dihydroxy-3-methylbutanoate <=> 3-Methyl-2-oxobutanoic acid + H2O (R04441, EC 4.2.1.9). Catalysed by dihydroxy-acid dehydratase: ilvD (MRB58_22350).
(5) 3-Methyl-2-oxobutanoic acid => L-Valine. L-Valine + 2-Oxoglutarate <=> 3-Methyl-2-oxobutanoic acid + L-Glutamate (R01214, EC 2.6.1.42). Catalysed by branched-chain amino acid aminotransferase: MRB58_03770, MRB58_16030, MRB58_21320.
(6) New starting compound: 2-Oxobutanoate => (S)-2-Aceto-2-hydroxybutanoate. Pyruvate + 2-Oxobutanoate <=> (S)-2-Aceto-2-hydroxybutanoate + CO2 (R08648, EC 2.2.1.6). Catalysed by acetolactate synthase I/II/III large subunit: MRB58_00970, MRB58_02475, MRB58_16125, MRB58_16175, MRB58_21410; acetolactate synthase I/III small subunit: ilvN.
(7) (S)-2-Aceto-2-hydroxybutanoate <=> (R)-3-Hydroxy-3-methyl-2-oxopentanoate (R05069, EC 1.1.1.86). Catalysed by ketol-acid reductoisomerase: ilvC.
(8) (R)-3-Hydroxy-3-methyl-2-oxopentanoate <=> (R)-2,3-Dihydroxy-3-methylpentanoate. (R)-2,3-Dihydroxy-3-methylpentanoate + NADP+ <=> (R)-3-Hydroxy-3-methyl-2-oxopentanoate + NADPH + H+ (R05068, EC 1.1.1.86). Catalysed by ketol-acid reductoisomerase: ilvC.
(9) (R)-2,3-Dihydroxy-3-methylpentanoate => (S)-3-Methyl-2-oxopentanoic acid. (R)-2,3-Dihydroxy-3-methylpentanoate <=> (S)-3-Methyl-2-oxopentanoic acid + H2O (R05070, EC 4.2.1.9). Catalysed by dihydroxy-acid dehydratase: ilvD.
(10) (S)-3-Methyl-2-oxopentanoic acid => L-Isoleucine. L-Isoleucine + 2-Oxoglutarate <=> (S)-3-Methyl-2-oxopentanoic acid + L-Glutamate (R02199, EC 2.6.1.42). Catalysed by branched-chain amino acid aminotransferase: MRB58_03770, MRB58_16030, MRB58_21320.

Reaction sequence 2
(1) 3-Methyl-2-oxobutanoic acid + Acetyl-CoA => alpha-Isopropylmalate. alpha-Isopropylmalate + CoA <=> Acetyl-CoA + 3-Methyl-2-oxobutanoic acid + H2O (R01213, EC 2.3.3.13). Catalysed by 2-isopropylmalate synthase: MRB58_05465.
(2) alpha-Isopropylmalate <=> (2R,3S)-3-Isopropylmalate. alpha-Isopropylmalate <=> 2-Isopropylmaleate + H2O (R03968, EC 4.2.1.33). Catalysed by 3-isopropylmalate/(R)-2-methylmalate dehydratase large subunit: MRB58_04100, leuC (MRB58_07855), leuC (MRB58_08170); 3-isopropylmalate/(R)-2-methylmalate dehydratase small subunit: MRB58_04095, leuD (MRB58_08175), leuD (MRB58_18030). Then: (2R,3S)-3-Isopropylmalate <=> 2-Isopropylmaleate + H2O (R04001, EC 4.2.1.33). Catalysed by 3-isopropylmalate/(R)-2-methylmalate dehydratase large subunit: MRB58_04100, leuC; 3-isopropylmalate/(R)-2-methylmalate dehydratase small subunit: MRB58_04095, leuD.
(3) (2R,3S)-3-Isopropylmalate => 4-Methyl-2-oxopentanoate. (2R,3S)-3-Isopropylmalate + NAD+ <=> (2S)-2-Isopropyl-3-oxosuccinate + NADH + H+ (R04426, EC 1.1.1.85). Catalysed by 3-isopropylmalate dehydrogenase: MRB58_05570, MRB58_05615, leuB (MRB58_10080). Then: 4-Methyl-2-oxopentanoate + CO2 <=> (2S)-2-Isopropyl-3-oxosuccinate (R01652). Non-enzymatic.

Reaction sequence 3 (genes listed for only part of it)
(1) Pyruvate => (R)-2-Methylmalate. Reaction R07399. No gene is listed for this step.
(2) (R)-2-Methylmalate => 2-Methylmaleate. (R)-2-Methylmalate <=> 2-Methylmaleate + H2O (R03896, EC 4.2.1.35). Catalysed by 3-isopropylmalate/(R)-2-methylmalate dehydratase large subunit: MRB58_04100, leuC; 3-isopropylmalate/(R)-2-methylmalate dehydratase small subunit: MRB58_04095, leuD.
(3) 2-Methylmaleate => D-erythro-3-Methylmalate. 2-Methylmaleate + H2O <=> D-erythro-3-Methylmalate (R03898, EC 4.2.1.35). Catalysed by 3-isopropylmalate/(R)-2-methylmalate dehydratase large subunit: MRB58_04100, leuC; 3-isopropylmalate/(R)-2-methylmalate dehydratase small subunit: MRB58_04095, leuD.
(4) D-erythro-3-Methylmalate => 2-Oxobutanoate. 2-Oxobutanoate + CO2 + NADH + H+ <=> D-erythro-3-Methylmalate + NAD+ (R00994, EC 1.1.1.85). Catalysed by 3-isopropylmalate dehydrogenase: MRB58_05570, MRB58_05615, leuB.

Further reactions
- L-Threonine => 2-Oxobutanoate. L-Threonine <=> 2-Oxobutanoate + Ammonia (R00996, EC 4.3.1.19). Catalysed by threonine dehydratase: MRB58_00475, MRB58_10090, eutB (MRB58_12650), ilvA (MRB58_17125), MRB58_18385.
- 3-Methyl-2-oxobutanoic acid => L-Valine. L-Valine + H2O + NAD+ <=> 3-Methyl-2-oxobutanoic acid + Ammonia + NADH + H+ (R01434, EC 1.4.1.9). Catalysed by leucine dehydrogenase: MRB58_17020, MRB58_24365.
- (S)-3-Methyl-2-oxopentanoic acid => L-Isoleucine. L-Isoleucine + NAD+ + H2O <=> (S)-3-Methyl-2-oxopentanoic acid + Ammonia + NADH + H+ (R02196, EC 1.4.1.9). Catalysed by leucine dehydrogenase: MRB58_17020, MRB58_24365.
- L-Leucine <=> 4-Methyl-2-oxopentanoate. L-Leucine + H2O + NAD+ <=> 4-Methyl-2-oxopentanoate + Ammonia + NADH + H+ (R01088, EC 1.4.1.9). Catalysed by leucine dehydrogenase: MRB58_17020, MRB58_24365.
- L-Leucine <=> 4-Methyl-2-oxopentanoate. L-Leucine + 2-Oxoglutarate <=> 4-Methyl-2-oxopentanoate + L-Glutamate (R01090, EC 2.6.1.42). Catalysed by branched-chain amino acid aminotransferase: MRB58_03770, MRB58_16030, MRB58_21320.

This pathway is Valine, leucine and isoleucine biosynthesis - Acuticoccus sp. I52.16.1.
KEGG pathway acut00290
Class: Metabolism > Amino acid metabolism

Modules complete in this genome
- Valine/isoleucine biosynthesis, pyruvate => valine / 2-oxobutanoate => isoleucine (M00019)
- Isoleucine biosynthesis, threonine => 2-oxobutanoate => isoleucine (M00570)
- Leucine biosynthesis, 2-oxoisovalerate => 2-oxoisocaproate (M00432)
